Organism: Rattus norvegicus (translated from human by orthology)
Evidence: text mining, prediction, high-throughput screens or automatic expansion of pathway diagrams; not curated as such by hand

Text-mined or predicted regulation:
Transcription factors without a cited paper, each regulates transcription of [this gene product]: A0A8I5ZMQ8 [ENCODE-proximal, HOCOMOCO, PAZAR, DoRothEA confidence C]; Egr1, Ets1, Hnf4a [PAZAR, DoRothEA confidence D]

Target: A6K9A5
Identifier: A6K9A5